Thiamine metabolism - Oncorhynchus nerka (sockeye salmon)
KEGG pathway one00730
Organism: Oncorhynchus nerka (sockeye salmon) (Eukaryotes > Animals > Fishes > other Teleostei)
Derived from the reference map by orthology, which does not show that the pathway is active here.
Class: Metabolism > Metabolism of cofactors and vitamins

[Reactions]
Thiamin monophosphate => Thiamine. Thiamin monophosphate + H2O <=> Thiamine + Orthophosphate (R02135, EC 3.1.3.1, 3.1.3.2). Catalysed by alkaline phosphatase: alpi.1 (115108846), alpi.2 (115109012), alp3 (115137747), 115138771, 115143273, 115143274; low molecular weight phosphotyrosine protein phosphatase: acp1 (115139250).
Thiamine => Thiamin diphosphate. ATP + Thiamine <=> AMP + Thiamin diphosphate (R00619, EC 2.7.6.2). Catalysed by thiamine pyrophosphokinase: tpk1 (115119538).
Thiamin triphosphate => Thiamin diphosphate. Thiamin triphosphate + H2O <=> Thiamin diphosphate + Orthophosphate (R00618, EC 3.6.1.28). Catalysed by thiamine-triphosphatase: thtpa (115130234).
Thiamin diphosphate => Thiamin triphosphate. Thiamin diphosphate + ADP <=> Thiamin triphosphate + AMP (R11319, EC 2.7.4.3). Catalysed by adenylate kinase: 115101186, ak7a (115107518), ak4 (115108658), ak8 (115111982), 115123085, 115128327, 115131669, 115145342, 115145970.
[Enzyme]-cysteine + L-Cysteine => [Enzyme]-S-sulfanylcysteine. [Enzyme]-cysteine + L-Cysteine <=> [Enzyme]-S-sulfanylcysteine + L-Alanine (R07460, EC 2.8.1.7). Catalysed by cysteine desulfurase: nfs1 (115135104).

[Compounds on the reference map, across all species]
NAD+; Pyridoxal phosphate; Pyruvate; Glycine; Thiamin diphosphate; L-Tyrosine; L-Cysteine; D-Glyceraldehyde 3-phosphate; Thiamine; Thiamin monophosphate; 4-Amino-5-hydroxymethyl-2-methylpyrimidine; Thiamine acetic acid; Thiamin triphosphate; Aminoimidazole ribotide; 5-(2-Hydroxyethyl)-4-methylthiazole; 4-Methyl-5-(2-phosphooxyethyl)thiazole; 4-Amino-2-methyl-5-(phosphooxymethyl)pyrimidine; 4-Amino-5-hydroxymethyl-2-methylpyrimidine diphosphate; Thiamine aldehyde; 1-Deoxy-D-xylulose 5-phosphate; Iminoglycine; Sulfur-carrier protein; [Enzyme]-cysteine; [Enzyme]-S-sulfanylcysteine; Adenylyl-[sulfur-carrier protein]; Thiocarboxy-[sulfur-carrier protein]; N-Formyl-4-amino-5-aminomethyl-2-methylpyrimidine; 2-[(2R,5Z)-2-Carboxy-4-methylthiazol-5(2H)-ylidene]ethyl phosphate; 2-(2-Carboxy-4-methylthiazol-5-yl)ethyl phosphate; 4-Amino-5-aminomethyl-2-methylpyrimidine; ADP-5-ethyl-4-methylthiazole-2-carboxylate

[Related pathways]
Glycolysis / Gluconeogenesis; Purine metabolism; Glycine, serine and threonine metabolism; Cysteine and methionine metabolism; Phenylalanine, tyrosine and tryptophan biosynthesis; Vitamin B6 metabolism
